Pathway: Pentose phosphate pathway - Thermaerobacillus caldiproteolyticus
KEGG pathway acai00030
Organism: Thermaerobacillus caldiproteolyticus (Prokaryotes > Bacteria > Bacilli > Thermaerobacillus)
Genes are placed on KEGG's reference pathway by orthology. The organism may not use every step.
Class: Metabolism > Carbohydrate metabolism

The pentose phosphate pathway is a process of glucose turnover that produces NADPH as reducing equivalents and pentoses as essential parts of nucleotides. There are two different phases in the pathway. One is irreversible oxidative phase in which glucose-6P is converted to ribulose-5P by oxidative decarboxylation, and NADPH is generated. The other is reversible non-oxidative phase in which phosphorylated sugars are interconverted to generate xylulose-5P, ribulose-5P, and ribose-5P. Phosphoribosyl pyrophosphate (PRPP) formed from ribose-5P is an activated compound used in the biosynthesis of histidine and purine/pyrimidine nucleotides. This pathway map also shows the Entner-Doudoroff pathway where 6-P-gluconate is dehydrated and then cleaved into pyruvate and glyceraldehyde-3P.

## Pentose phosphate pathway, non-oxidative phase, fructose-6P => ribose-5P (module M00007, complete in this genome)
1. D-Fructose 6-phosphate + D-Glyceraldehyde 3-phosphate <=> D-Erythrose 4-phosphate + D-Xylulose 5-phosphate (R01067, EC 2.2.1.1). Catalysed by transketolase: tkt (ISX45_04025).
2. D-Erythrose 4-phosphate + D-Fructose 6-phosphate <=> Sedoheptulose 7-phosphate + D-Glyceraldehyde 3-phosphate. Sedoheptulose 7-phosphate + D-Glyceraldehyde 3-phosphate <=> D-Erythrose 4-phosphate + D-Fructose 6-phosphate (R08575, EC 2.2.1.2). Catalysed by transaldolase: fsa (ISX45_15035).
3. Sedoheptulose 7-phosphate + D-Glyceraldehyde 3-phosphate <=> D-Ribose 5-phosphate + D-Xylulose 5-phosphate (R01641, EC 2.2.1.1). Catalysed by transketolase: tkt.
4. D-Xylulose 5-phosphate <=> D-Ribulose 5-phosphate. D-Ribulose 5-phosphate <=> D-Xylulose 5-phosphate (R01529, EC 5.1.3.1). Catalysed by ribulose-phosphate 3-epimerase: ISX45_03150.
5. D-Ribulose 5-phosphate <=> D-Ribose 5-phosphate. D-Ribose 5-phosphate <=> D-Ribulose 5-phosphate (R01056, EC 5.3.1.6). Catalysed by ribose 5-phosphate isomerase B: rpiB (ISX45_14945).

## Formaldehyde assimilation, ribulose monophosphate pathway (module M00345, complete in this genome)
1. D-Ribulose 5-phosphate + Formaldehyde <=> D-arabino-Hex-3-ulose 6-phosphate (R05338, EC 4.1.2.43). Catalysed by 3-hexulose-6-phosphate synthase: hxlA (ISX45_01330), ISX45_06735.
2. D-arabino-Hex-3-ulose 6-phosphate <=> D-Fructose 6-phosphate (R05339, EC 5.3.1.27). Catalysed by 6-phospho-3-hexuloisomerase: hxlB (ISX45_01325), hxlB (ISX45_06730).
3. D-Fructose 6-phosphate => D-Fructose 1,6-bisphosphate. ATP + D-Fructose 6-phosphate <=> ADP + D-Fructose 1,6-bisphosphate (R00756, EC 2.7.1.11). Catalysed by 6-phosphofructokinase 1: pfkA (ISX45_11990).
4. D-Fructose 1,6-bisphosphate <=> D-Glyceraldehyde 3-phosphate. D-Fructose 1,6-bisphosphate <=> Glycerone phosphate + D-Glyceraldehyde 3-phosphate (R01068, EC 4.1.2.13). Catalysed by fructose-bisphosphate aldolase, class II: ISX45_15040.

## Pentose phosphate pathway (Pentose phosphate cycle) (module M00004, partly present)
1. beta-D-Glucose 6-phosphate => D-Glucono-1,5-lactone 6-phosphate. beta-D-Glucose 6-phosphate + NADP+ <=> D-Glucono-1,5-lactone 6-phosphate + NADPH + H+ (R02736, EC 1.1.1.363, 1.1.1.49). Catalysed by glucose-6-phosphate 1-dehydrogenase: ISX45_01235, ISX45_09735. Alternatively: beta-D-Glucose 6-phosphate + NAD+ <=> D-Glucono-1,5-lactone 6-phosphate + NADH + H+ (R10907, EC 1.1.1.363). Catalysed by glucose-6-phosphate 1-dehydrogenase: ISX45_01235, ISX45_09735.
2. D-Glucono-1,5-lactone 6-phosphate => 6-Phospho-D-gluconate. Reaction R02035. No gene is listed for this step.
3. 6-Phospho-D-gluconate => D-Ribulose 5-phosphate. 6-Phospho-D-gluconate + NADP+ <=> D-Ribulose 5-phosphate + CO2 + NADPH + H+ (R01528, EC 1.1.1.44). Catalysed by 6-phosphogluconate dehydrogenase: gnd (ISX45_01230), gndA (ISX45_09745). Alternatively: 6-Phospho-D-gluconate + NAD+ <=> D-Ribulose 5-phosphate + CO2 + NADH + H+ (R10221, EC 1.1.1.343). Catalysed by 6-phosphogluconate dehydrogenase: gnd, gndA.
4. D-Ribulose 5-phosphate <=> D-Xylulose 5-phosphate. Reaction R01529 (ISX45_03150), as in step 4 of module M00007.
5. From the product of step 3: D-Ribulose 5-phosphate <=> D-Ribose 5-phosphate. Reaction R01056 (rpiB), as in step 5 of module M00007.
6. D-Ribose 5-phosphate + D-Xylulose 5-phosphate <=> Sedoheptulose 7-phosphate + D-Glyceraldehyde 3-phosphate. Reaction R01641 (tkt), as in step 3 of module M00007.
7. Sedoheptulose 7-phosphate + D-Glyceraldehyde 3-phosphate <=> D-Erythrose 4-phosphate + D-Fructose 6-phosphate. Reaction R08575 (fsa), as in step 2 of module M00007.
8. D-Erythrose 4-phosphate + D-Xylulose 5-phosphate <=> D-Fructose 6-phosphate + D-Glyceraldehyde 3-phosphate. Reaction R01067 (tkt), as in step 1 of module M00007.
9. D-Fructose 6-phosphate <=> alpha-D-Glucose 6-phosphate. alpha-D-Glucose 6-phosphate <=> D-Fructose 6-phosphate (R13199, EC 5.3.1.9). Catalysed by glucose-6-phosphate isomerase: ISX45_13030.
10. alpha-D-Glucose 6-phosphate <=> beta-D-Glucose 6-phosphate (R02739, EC 5.3.1.9). Catalysed by glucose-6-phosphate isomerase: ISX45_13030.

## Further reactions
  2-Dehydro-3-deoxy-6-phospho-D-gluconate <=> D-Glyceraldehyde 3-phosphate + Pyruvate (R05605, EC 4.1.2.14). Catalysed by 2-dehydro-3-deoxyphosphogluconate aldolase / (4S)-4-hydroxy-2-oxoglutarate aldolase: ISX45_06745.
  D-Ribose 5-phosphate <=> 5-Phospho-alpha-D-ribose 1-diphosphate. ATP + D-Ribose 5-phosphate <=> AMP + 5-Phospho-alpha-D-ribose 1-diphosphate (R01049, EC 2.7.6.1). Catalysed by ribose-phosphate pyrophosphokinase: ISX45_15925.
  2-Dehydro-3-deoxy-D-gluconate => 2-Dehydro-3-deoxy-6-phospho-D-gluconate. ATP + 2-Dehydro-3-deoxy-D-gluconate <=> ADP + 2-Dehydro-3-deoxy-6-phospho-D-gluconate (R01541, EC 2.7.1.45). Catalysed by 2-dehydro-3-deoxygluconokinase: ISX45_06755.
  D-Fructose 1,6-bisphosphate => D-Fructose 6-phosphate. D-Fructose 1,6-bisphosphate + H2O <=> D-Fructose 6-phosphate + Orthophosphate (R00762, EC 3.1.3.11). Catalysed by fructose-1,6-bisphosphatase II: glpX (ISX45_15025).
  alpha-D-Glucose 6-phosphate <=> beta-D-Fructose 6-phosphate (R02740, EC 5.3.1.9). Catalysed by glucose-6-phosphate isomerase: ISX45_13030.
  D-Gluconic acid => 6-Phospho-D-gluconate. ATP + D-Gluconic acid <=> ADP + 6-Phospho-D-gluconate (R01737, EC 2.7.1.12). Catalysed by gluconokinase: gntK (ISX45_05085).
  D-Ribose <=> D-Ribose 5-phosphate. ATP + D-Ribose <=> ADP + D-Ribose 5-phosphate (R01051, EC 2.7.1.15). Catalysed by ribokinase: rbsK (ISX45_14715).
  alpha-D-Ribose 1-phosphate <=> D-Ribose 5-phosphate (R01057, EC 5.4.2.2, 5.4.2.7). Catalysed by phosphoglucomutase: ISX45_00210; phosphopentomutase: deoB (ISX45_09610).
  2-Deoxy-D-ribose 1-phosphate <=> 2-Deoxy-D-ribose 5-phosphate (R02749, EC 5.4.2.7). Catalysed by phosphopentomutase: deoB.
  2-Deoxy-D-ribose 5-phosphate <=> D-Glyceraldehyde 3-phosphate. 2-Deoxy-D-ribose 5-phosphate <=> D-Glyceraldehyde 3-phosphate + Acetaldehyde (R01066, EC 4.1.2.4). Catalysed by deoxyribose-phosphate aldolase: deoC (ISX45_09660), deoC (ISX45_10710).
  Deoxyribose <=> 2-Deoxy-D-ribose 5-phosphate. 2-Deoxy-D-ribose 5-phosphate + ADP <=> Deoxyribose + ATP (R02750, EC 2.7.1.15). Catalysed by ribokinase: rbsK.

## Compounds on the reference map, across all species
Pyruvate; D-Glucose; D-Fructose 6-phosphate; D-Ribose 5-phosphate; D-Glyceraldehyde 3-phosphate; 5-Phospho-alpha-D-ribose 1-diphosphate; D-Ribose; 3-Phospho-D-glycerate; D-Glucono-1,5-lactone; D-Ribulose 5-phosphate; 2-Dehydro-3-deoxy-D-gluconate; beta-D-Glucose; D-Xylulose 5-phosphate; D-Gluconic acid; D-Glycerate; D-Erythrose 4-phosphate; 6-Phospho-D-gluconate; D-Fructose 1,6-bisphosphate; D-Glyceraldehyde; alpha-D-Ribose 1-phosphate; 2-Phospho-D-glycerate; alpha-D-Glucose 6-phosphate; 2-Deoxy-D-ribose 1-phosphate; 2-Deoxy-D-ribose 5-phosphate; D-Ribose 1,5-bisphosphate; beta-D-Glucose 6-phosphate; D-Ribulose 1,5-bisphosphate; 6-Phospho-2-dehydro-D-gluconate; D-Glucono-1,5-lactone 6-phosphate; Deoxyribose; Sedoheptulose; 2-Amino-2-deoxy-D-gluconate; 2-Dehydro-3-deoxy-6-phospho-D-gluconate; Sedoheptulose 7-phosphate; D-arabino-Hex-3-ulose 6-phosphate; 2-Keto-D-gluconic acid; D-Glucosaminate-6-phosphate

## Modules complete in this genome
  Formaldehyde assimilation, ribulose monophosphate pathway (M00345)
  PRPP biosynthesis, ribose-5P => PRPP (M00005)
  Pentose phosphate pathway, non-oxidative phase, fructose-6P => ribose-5P (M00007)

## Related pathways
  Glycolysis / Gluconeogenesis; Pentose and glucuronate interconversions; Galactose metabolism; Purine metabolism; Pyrimidine metabolism; Histidine metabolism; Glyoxylate and dicarboxylate metabolism; Vitamin B6 metabolism
